Organism: Triticum turgidum
Source: MapMan bin assignment (PLAZA 5.0)

Genes assigned to this bin (5):
TRITD5Bv1G171760, TRITD5Av1G182370, TRITD4Av1G048980, TRITD4Bv1G124260, TRITD2Av1G019250

MapMan bin: Multi-process regulation > circadian clock system > time-of-day-dependent expressed repressor (PRR)
Identifier: 27.1.4
Parent bin: Multi-process regulation > circadian clock system
